L-arginine biosynthesis in Psychroflexus halocasei

Class: Amino-acid biosynthesis. Proteins placed by automatic annotation (unreviewed entries).

Sub-pathway: carbamoyl phosphate from bicarbonate
Step 1 of 1: carbamoyl-phosphate synthase (glutamine-hydrolyzing) (EC 6.3.5.5). Genes: carA (SAMN05421540_10180, A0A1H3VFZ3)
  hydrogencarbonate + L-glutamine + 2 ATP + H2O = carbamoyl phosphate + L-glutamate + 2 ADP + phosphate + 2 H(+) [RHEA:18633]
  L-glutamine + H2O = L-glutamate + NH4(+) [RHEA:15889]
